Arginine biosynthesis in Phycisphaera mikurensis NBRC 102666

Genome GCF_000284115.1 (Planctomycetota); 11 of 12 orthologous groups present.

- ArgA, N-acetylglutamate synthase (COG1246; EC 2.3.1.1): PSMK_RS11190 (WP_014437703.1, 197 aa)
  L-glutamate + acetyl-CoA = N-acetyl-L-glutamate + CoA + H(+)
- ArgJ, Glutamate N-acetyltransferase (ornithine transacetylase) (COG1364; EC 2.3.1.1;EC 2.3.1.35): PSMK_RS14140 (WP_014438306.1, 416 aa)
  L-glutamate + acetyl-CoA = N-acetyl-L-glutamate + CoA + H(+); N(2)-acetyl-L-ornithine + L-glutamate = N-acetyl-L-glutamate + L-ornithine
- ArgB, N-acetylglutamate kinase (COG0548; EC 2.7.2.8): PSMK_RS06990 (WP_014436849.1, 290 aa)
  N-acetyl-L-glutamate + ATP = N-acetyl-L-glutamyl 5-phosphate + ADP
- ArgC, N-acetyl-gamma-glutamylphosphate reductase (COG0002; EC 1.2.1.38): PSMK_RS13765 (WP_014438228.1, 355 aa)
  N-acetyl-L-glutamate 5-semialdehyde + phosphate + NADP(+) = N-acetyl-L-glutamyl 5-phosphate + NADPH + H(+)
- ArgD, Acetylornithine aminotransferase (COG0160; EC 2.6.1.11): PSMK_RS09850 (WP_014437431.1, 478 aa), PSMK_RS12090 (WP_014437891.1, 474 aa)
  N(2)-acetyl-L-ornithine + 2-oxoglutarate = N-acetyl-L-glutamate 5-semialdehyde + L-glutamate
- ArgE, Acetylornithine deacetylase (COG0624; EC 3.5.1.16): PSMK_RS03995 (WP_014436217.1, 467 aa), PSMK_RS08385 (WP_014437137.1, 404 aa), PSMK_RS14725 (WP_014438425.1, 425 aa), PSMK_RS14735 (WP_053230255.1, 407 aa)
  N(2)-acetyl-L-ornithine + H2O = L-ornithine + acetate
- CarA, Carbamoylphosphate synthase small subunit (COG0505; EC 6.3.5.5): PSMK_RS02250 (WP_014435856.1, 406 aa)
  hydrogencarbonate + L-glutamine + 2 ATP + H2O = carbamoyl phosphate + L-glutamate + 2 ADP + phosphate + 2 H(+)
- CarB, Carbamoylphosphate synthase large subunit (COG0458; EC 6.3.5.5): PSMK_RS05275 (WP_014436487.1, 1152 aa)
  hydrogencarbonate + L-glutamine + 2 ATP + H2O = carbamoyl phosphate + L-glutamate + 2 ADP + phosphate + 2 H(+)
- ArgF, Ornithine carbamoyltransferase (COG0078; EC 2.1.3.3): PSMK_RS08685 (WP_014437196.1, 299 aa)
  carbamoyl phosphate + L-ornithine = L-citrulline + phosphate + H(+)
- ArgG, Argininosuccinate synthase (COG0137; EC 6.3.4.5): PSMK_RS08365 (WP_014437133.1, 416 aa)
  L-citrulline + L-aspartate + ATP = 2-(N(omega)-L-arginino)succinate + AMP + diphosphate + H(+)
- ArgH, Argininosuccinate lyase (COG0165; EC 4.3.2.1): PSMK_RS08195 (WP_014437101.1, 471 aa)
  2-(N(omega)-L-arginino)succinate = fumarate + L-arginine
Not found in this genome: ArgD (COG4992)
